Organism: Herpetosiphon geysericola. Proteins placed by automatic annotation (unreviewed entries).

Member: purine-nucleoside phosphorylase (EC 2.4.2.1). Genes: SE18_09660 (A0A0P6YHH0)
  a purine 2'-deoxy-D-ribonucleoside + phosphate = a purine nucleobase + 2-deoxy-alpha-D-ribose 1-phosphate [RHEA:36431]

Pathway: purine nucleoside salvage (purine metabolism) in Herpetosiphon geysericola.
